Protein homeostasis > protein quality control > smallHsp holdase chaperone activities > class-P protein
Musa acuminata, MapMan bin assignment (PLAZA 5.0)

Identifier: 19.1.8.11
Parent bin: Protein homeostasis > protein quality control > smallHsp holdase chaperone activities

Genes assigned to this bin (2):
- Ma02_g14380
- Ma04_g35100
